7-cyano-7-deazaguanine biosynthesis in Acinetobacter indicus CIP 110367

Class: Purine metabolism. Proteins placed by automatic annotation (unreviewed entries).

Member: 6-carboxytetrahydropterin synthase (EC 4.1.2.50). Genes: P253_00683 (V2UML2)
  7,8-dihydroneopterin 3'-triphosphate + H2O = 6-carboxy-5,6,7,8-tetrahydropterin + triphosphate + acetaldehyde + 2 H(+) [RHEA:27966]
Member: 7-carboxy-7-deazaguanine synthase (EC 4.3.99.3). Genes: queE (P253_00365, V2ULJ2)
  6-carboxy-5,6,7,8-tetrahydropterin + H(+) = 7-carboxy-7-carbaguanine + NH4(+) [RHEA:27974]
Member: 7-cyano-7-deazaguanine synthase (EC 6.3.4.20). Genes: queC (P253_00364, V2VP54)
  7-carboxy-7-carbaguanine + NH4(+) + 2 ATP = 7-cyano-7-carbaguanine + 2 AMP + 2 diphosphate + 2 H(+) [RHEA:27982]
